Organism: Nakamurella aerolata. Proteins placed by automatic annotation (unreviewed entries).

Sub-pathway: 4-amino-2-methyl-5-diphosphomethylpyrimidine from 5-amino-1-(5-phospho-D-ribosyl)imidazole
Step 2 of 3: hydroxymethylpyrimidine kinase (EC 2.7.1.49); phosphooxymethylpyrimidine kinase (EC 2.7.4.7). Genes: HKD39_04240 (A0A849A8Y5)
  4-amino-5-hydroxymethyl-2-methylpyrimidine + ATP = 4-amino-2-methyl-5-(phosphooxymethyl)pyrimidine + ADP + H(+) [RHEA:23096]
  4-amino-2-methyl-5-(phosphooxymethyl)pyrimidine + ATP = 4-amino-2-methyl-5-(diphosphooxymethyl)pyrimidine + ADP [RHEA:19893]

Sub-pathway: 4-methyl-5-(2-phosphoethyl)-thiazole from 5-(2-hydroxyethyl)-4-methylthiazole
Step 1 of 1: hydroxyethylthiazole kinase (EC 2.7.1.50). Genes: thiM (HKD39_04250, A0A849ADJ0)
  5-(2-hydroxyethyl)-4-methylthiazole + ATP = 4-methyl-5-(2-phosphooxyethyl)-thiazole + ADP + H(+) [RHEA:24212]

Sub-pathway: thiamine phosphate from 4-amino-2-methyl-5-diphosphomethylpyrimidine and 4-methyl-5-(2-phosphoethyl)-thiazole
Step 1 of 1: thiamine phosphate synthase (EC 2.5.1.3). Genes: thiE (HKD39_04245, A0A849A7B9)
  2-(2-carboxy-4-methylthiazol-5-yl)ethyl phosphate + 4-amino-2-methyl-5-(diphosphooxymethyl)pyrimidine + 2 H(+) = thiamine phosphate + CO2 + diphosphate [RHEA:47848]
  4-methyl-5-(2-phosphooxyethyl)-thiazole + 4-amino-2-methyl-5-(diphosphooxymethyl)pyrimidine + H(+) = thiamine phosphate + diphosphate [RHEA:22328]
  2-[(2R,5Z)-2-carboxy-4-methylthiazol-5(2H)-ylidene]ethyl phosphate + 4-amino-2-methyl-5-(diphosphooxymethyl)pyrimidine + 2 H(+) = thiamine phosphate + CO2 + diphosphate [RHEA:47844]

Sub-pathway: thiamine diphosphate from thiamine phosphate
Step 1 of 1: thiamine-phosphate kinase (EC 2.7.4.16). Genes: thiL (HKD39_12835, A0A849A7Q3)
  thiamine phosphate + ATP = thiamine diphosphate + ADP [RHEA:15913]

Not placed at a step:
Member: aminopyrimidine aminohydrolase (EC 3.5.99.2). Genes: tenA (HKD39_04235, A0A849A2V9)
  4-amino-5-aminomethyl-2-methylpyrimidine + H2O = 4-amino-5-hydroxymethyl-2-methylpyrimidine + NH4(+) [RHEA:31799]
  thiamine + H2O = 5-(2-hydroxyethyl)-4-methylthiazole + 4-amino-5-hydroxymethyl-2-methylpyrimidine + H(+) [RHEA:17509]

Pathway: thiamine diphosphate biosynthesis (cofactor biosynthesis) in Nakamurella aerolata.
